Organism: Quercus lobata
Source: MapMan bin assignment (PLAZA 5.0)

Genes assigned to this bin (3):
- LDL2 (LSD1-like2)
- LDL1 (LSD1-like 1)
- FLD (protein FLOWERING locus D-like protein)

MapMan bin: Chromatin organisation > post-translational histone modification > histone lysine methylation > AOD group histone demethylase activities > lysine-specific demethylase (LDL/KDM1)
Identifier: 12.3.3.7.1
Parent bin: Chromatin organisation > post-translational histone modification > histone lysine methylation > AOD group histone demethylase activities
